LPS lipid A biosynthesis in Sphingomonas populi

Class: Bacterial outer membrane biogenesis. Proteins placed by automatic annotation (unreviewed entries).

Member: UDP-N-acetylglucosamine diphosphorylase (EC 2.7.7.23); glucosamine-1-phosphate N-acetyltransferase (EC 2.3.1.157). Genes: glmU (EWE75_03855, A0A4Q6Y8D8)
  N-acetyl-alpha-D-glucosamine 1-phosphate + UTP + H(+) = UDP-N-acetyl-alpha-D-glucosamine + diphosphate [RHEA:13509]
  alpha-D-glucosamine 1-phosphate + acetyl-CoA = N-acetyl-alpha-D-glucosamine 1-phosphate + CoA + H(+) [RHEA:13725]
